Pathway: Ubiquinone and other terpenoid-quinone biosynthesis - Acinetobacter tandoii
KEGG pathway atn00130
Organism: Acinetobacter tandoii (Prokaryotes > Bacteria > other Gammaproteobacteria > Acinetobacter)
Genes are placed on KEGG's reference pathway by orthology. The organism may not use every step.
Class: Metabolism > Metabolism of cofactors and vitamins

Ubiquinone (UQ), also called coenzyme Q, and plastoquinone (PQ) are electron carriers in oxidative phosphorylation and photosynthesis, respectively. The quinoid nucleus of ubiquinone is derived from the shikimate pathway; 4-hydroxybenzoate is directly formed from chorismate in bacteria, while it can be formed from either chorismate or tyrosine in yeast. The following biosynthesis of terpenoid moiety involves reactions of prenylation, decarboxylation, and three hydroxylations alternating with three methylations. The order of these reactions are somewhat different between bacteria and yeast. Phylloquinone (vitamin K1), menaquinone (vitamin K2), and tocopherol (vitamin E) are fat-soluble vitamins. Phylloquinone is a compound present in all photosynthetic plants serving as a cofactor for photosystem I-mediated electron transport. Menaquinone is an obligatory component of the electron-transfer pathway in bacteria.

Ubiquinone biosynthesis, prokaryotes, chorismate (+ polyprenyl-PP) => ubiquinol (module M00117, partly present):
(1) Chorismate <=> 4-Hydroxybenzoate. 4-Hydroxybenzoate + Pyruvate <=> Chorismate (R01302, EC 4.1.3.40). Catalysed by chorismate lyase: FM020_11275.
(2) 4-Hydroxybenzoate + all-trans-Polyprenyl diphosphate => 4-Hydroxy-3-polyprenylbenzoate. all-trans-Polyprenyl diphosphate + 4-Hydroxybenzoate <=> 4-Hydroxy-3-polyprenylbenzoate + Diphosphate (R05000, EC 2.5.1.39). Catalysed by 4-hydroxybenzoate polyprenyltransferase: FM020_11270.
(3) 4-Hydroxy-3-polyprenylbenzoate => 2-Polyprenylphenol. Reaction R04985. No gene is listed for this step.
(4) 2-Polyprenylphenol => 2-Polyprenyl-6-hydroxyphenol. 2-Polyprenylphenol + NADPH + H+ + Oxygen <=> 2-Polyprenyl-6-hydroxyphenol + NADP+ + H2O (R08768, EC 1.14.13.240). Catalysed by 2-polyprenylphenol 6-hydroxylase: FM020_03735.
(5) 2-Polyprenyl-6-hydroxyphenol => 2-Polyprenyl-6-methoxyphenol. 2-Polyprenyl-6-hydroxyphenol + S-Adenosyl-L-methionine <=> 2-Polyprenyl-6-methoxyphenol + S-Adenosyl-L-homocysteine (R08769, EC 2.1.1.222). Catalysed by 2-polyprenyl-6-hydroxyphenyl methylase / 3-demethylubiquinone-9 3-methyltransferase: ubiG (FM020_15690).
(6) 2-Polyprenyl-6-methoxyphenol => 2-Methoxy-6-all-trans-polyprenyl-1,4-benzoquinol. 2-Polyprenyl-6-methoxyphenol + Oxygen <=> 2-Methoxy-6-all-trans-polyprenyl-1,4-benzoquinol + H2O (R12658, EC 1.14.13.-). Catalysed by 2-octaprenyl-6-methoxyphenol hydroxylase: ubiH (FM020_03730).
(7) 2-Methoxy-6-all-trans-polyprenyl-1,4-benzoquinol => 5-Methoxy-2-methyl-3-(all-trans-polyprenyl)benzene-1,4-diol. S-Adenosyl-L-methionine + 2-Methoxy-6-all-trans-polyprenyl-1,4-benzoquinol <=> S-Adenosyl-L-homocysteine + 5-Methoxy-2-methyl-3-(all-trans-polyprenyl)benzene-1,4-diol (R09737, EC 2.1.1.201). Catalysed by demethylmenaquinone methyltransferase / 2-methoxy-6-polyprenyl-1,4-benzoquinol methylase: ubiE (FM020_14305).
(8) 5-Methoxy-2-methyl-3-(all-trans-polyprenyl)benzene-1,4-diol => 3-Demethylubiquinol. 5-Methoxy-2-methyl-3-(all-trans-polyprenyl)benzene-1,4-diol + Reduced acceptor + Oxygen <=> 3-Demethylubiquinol + Acceptor + H2O (R12067, EC 1.14.99.60). Catalysed by 3-demethoxyubiquinol 3-hydroxylase: coq7 (FM020_07085).
(9) 3-Demethylubiquinol => Ubiquinol. S-Adenosyl-L-methionine + 3-Demethylubiquinol <=> S-Adenosyl-L-homocysteine + Ubiquinol (R12657, EC 2.1.1.64). Catalysed by 2-polyprenyl-6-hydroxyphenyl methylase / 3-demethylubiquinone-9 3-methyltransferase: ubiG.

Further reactions:
* Demethylmenaquinol => Menaquinol. Demethylmenaquinol + S-Adenosyl-L-methionine <=> Menaquinol + S-Adenosyl-L-homocysteine (R09736, EC 2.1.1.163). Catalysed by demethylmenaquinone methyltransferase / 2-methoxy-6-polyprenyl-1,4-benzoquinol methylase: ubiE.
* Phylloquinone => Phylloquinol. Phylloquinone + NADH + H+ <=> Phylloquinol + NAD+ (R03816, EC 1.6.5.2). Catalysed by NAD(P)H dehydrogenase (quinone): FM020_06740; NAD(P)H dehydrogenase (quinone): wrbA (FM020_01300), FM020_11745, FM020_11920.
* Links 2-Polyprenyl-3-methyl-6-methoxy-1,4-benzoquinone and 2-Polyprenyl-3-methyl-5-hydroxy-6-methoxy-1,4-benzoquinone. 2-Polyprenyl-3-methyl-6-methoxy-1,4-benzoquinone + Reduced acceptor + Oxygen <=> 2-Polyprenyl-3-methyl-5-hydroxy-6-methoxy-1,4-benzoquinone + Acceptor + H2O (R08775, EC 1.14.13.-). Catalysed by 3-demethoxyubiquinol 3-hydroxylase: coq7.
* Menaquinone => Menaquinol. Menaquinone + H+ + NADH <=> Menaquinol + NAD+ (R02964, EC 1.6.5.2). Catalysed by NAD(P)H dehydrogenase (quinone): FM020_06740; NAD(P)H dehydrogenase (quinone): wrbA, FM020_11745, FM020_11920.
* 3-(4-Hydroxyphenyl)pyruvate => Homogentisate. 3-(4-Hydroxyphenyl)pyruvate + Oxygen <=> Homogentisate + CO2 (R02521, EC 1.13.11.27). Catalysed by 4-hydroxyphenylpyruvate dioxygenase: hppD (FM020_01850).
* 2-Polyprenyl-6-methoxyphenol + Oxygen <=> 2-Polyprenyl-6-methoxy-1,4-benzoquinone + H2O (R08773, EC 1.14.13.-). Catalysed by 2-octaprenyl-6-methoxyphenol hydroxylase: ubiH.
* 2-Polyprenyl-6-methoxy-1,4-benzoquinone + S-Adenosyl-L-methionine <=> 2-Polyprenyl-3-methyl-6-methoxy-1,4-benzoquinone + S-Adenosyl-L-homocysteine (R08774). Catalysed by demethylmenaquinone methyltransferase / 2-methoxy-6-polyprenyl-1,4-benzoquinol methylase: ubiE.
